Organism: Elaeis guineensis
Source: PlantRegMap
Method: promoter scan with the factor's binding motif, no further support

Genes with the motif in their promoter (237):
LOC105032016, LOC105032045, LOC105032482, LOC105032524, LOC105032567, LOC105032662, LOC105032914, LOC105033220, LOC105033304, LOC105033397, LOC105033423, LOC105033529, LOC105033868, LOC105034029, LOC105034164, LOC105034225, LOC105034320, LOC105034463, LOC105034633, LOC105034663, LOC105034833, LOC105034863, LOC105035153, LOC105035243, LOC105035244,
LOC105035247, LOC105035323, LOC105035338, LOC105035589, LOC105035601, LOC105036169, LOC105036295, LOC105036297, LOC105036631, LOC105036993, LOC105037097, LOC105037709, LOC105037716, LOC105037733, LOC105037834, LOC105038145, LOC105038160, LOC105038374, LOC105038607, LOC105038825, LOC105039158, LOC105039448, LOC105039561, LOC105039728, LOC105039860,
LOC105040030, LOC105040206, LOC105040626, LOC105040818, LOC105040918, LOC105040995, LOC105041054, LOC105041310, LOC105041331, LOC105041352, LOC105041538, LOC105041748, LOC105041781, LOC105041782, LOC105041999, LOC105042153, LOC105042232, LOC105042274, LOC105042290, LOC105042535, LOC105042703, LOC105042809, LOC105042873, LOC105042914, LOC105043048,
LOC105043185, LOC105043218, LOC105043296, LOC105043343, LOC105043377, LOC105043380, LOC105043411, LOC105043472, LOC105043492, LOC105043498, LOC105043503, LOC105043804, LOC105043822, LOC105043890, LOC105044033, LOC105044193, LOC105044196, LOC105044204, LOC105044281, LOC105044389, LOC105044708, LOC105044985, LOC105045081, LOC105045157, LOC105045188,
LOC105045209, LOC105045242, LOC105045603, LOC105045663, LOC105045780, LOC105045783, LOC105045802, LOC105045814, LOC105045832, LOC105045985, LOC105046545, LOC105046604, LOC105046622, LOC105046627, LOC105046659, LOC105046728, LOC105046798, LOC105046999, LOC105047003, LOC105047038, LOC105047532, LOC105047582, LOC105047662, LOC105047744, LOC105047745,
LOC105047895, LOC105048088, LOC105048092, LOC105048357, LOC105048404, LOC105048426, LOC105048514, LOC105048589, LOC105048618, LOC105048939, LOC105049471, LOC105049827, LOC105049930, LOC105049937, LOC105050100, LOC105050173, LOC105050366, LOC105050387, LOC105050412, LOC105051062, LOC105051148, LOC105051191, LOC105051476, LOC105051716, LOC105051980,
LOC105052027, LOC105052165, LOC105052231, LOC105052379, LOC105052496, LOC105052510, LOC105052784, LOC105052816, LOC105052826, LOC105053116, LOC105053272, LOC105053425, LOC105053427, LOC105053442, LOC105053656, LOC105053765, LOC105053886, LOC105053892, LOC105053948, LOC105054129, LOC105054157, LOC105054421, LOC105054483, LOC105054712, LOC105055008,
LOC105055031, LOC105055106, LOC105055169, LOC105055279, LOC105055308, LOC105055449, LOC105055520, LOC105055576, LOC105055600, LOC105055675, LOC105055785, LOC105055821, LOC105055901, LOC105056024, LOC105056072, LOC105056101, LOC105056123, LOC105056291, LOC105056426, LOC105056543, LOC105056571, LOC105056578, LOC105056728, LOC105056782, LOC105056925,
LOC105057047, LOC105057067, LOC105057279, LOC105057400, LOC105057457, LOC105057613, LOC105057620, LOC105057768, LOC105057975, LOC105057988, LOC105058012, LOC105058020, LOC105058036, LOC105058098, LOC105058115, LOC105058131, LOC105058248, LOC105058404, LOC105059044, LOC105059100, LOC105059575, LOC105059681, LOC105059865, LOC105059992, LOC105060072,
LOC105060147, LOC105060193, LOC105060235, LOC105060461, LOC105060539, LOC105060598, LOC105060643, LOC105060719, LOC105061008, LOC105061220, LOC105061410, TRNAT-UGU

Regulon: LOC105050687 targets
Product: squamosa promoter-binding-like protein 13
